MapMan bin: Protein modification > phosphorylation > TKL protein kinase superfamily > MLK protein kinase families > protein kinase (MLK-PP2C)
Species: Arabidopsis thaliana
Database: MapMan bin assignment (MapMan store resource 532)
Identifier: 18.4.1.31.3
Parent bin: Protein modification > phosphorylation > TKL protein kinase superfamily > MLK protein kinase families

Genes assigned to this bin (1):
- AT2G40860 (protein kinase family protein / protein phosphatase 2C (PP2C) family protein)
